beta-Alanine metabolism - Acaryochloris marina
KEGG pathway amr00410
Organism: Acaryochloris marina (Prokaryotes > Bacteria > Cyanobacteriota > Acaryochloris)
Genes are placed on KEGG's reference pathway by orthology. The organism may not use every step.
Class: Metabolism > Metabolism of other amino acids

Reactions
  beta-Alanine => Pantothenate. ATP + (R)-Pantoate + beta-Alanine <=> AMP + Diphosphate + Pantothenate (R02473, EC 6.3.2.1). Catalysed by pantoate ligase / CMP/dCMP kinase: cmk (AM1_2620).
  L-Aspartate => beta-Alanine. L-Aspartate <=> beta-Alanine + CO2 (R00489, EC 4.1.1.11). Catalysed by aspartate 1-decarboxylase: panD (AM1_2358).
  3-Ureidopropionate <=> beta-Alanine. 3-Ureidopropionate + H2O <=> beta-Alanine + CO2 + Ammonia (R00905, EC 3.5.1.6). Catalysed by beta-ureidopropionase: AM1_C0045.
  3-Aminopropanal => beta-Alanine. 3-Aminopropanal + NAD+ + H2O <=> beta-Alanine + NADH + H+ (R00904, EC 1.2.1.3). Catalysed by aldehyde dehydrogenase (NAD+): AM1_3110, AM1_1336.
  4-Aminobutyraldehyde => 4-Aminobutanoate. 4-Aminobutyraldehyde + NAD+ + H2O <=> 4-Aminobutanoate + NADH + H+ (R02549, EC 1.2.1.3). Catalysed by aldehyde dehydrogenase (NAD+): AM1_3110, AM1_1336.
